Teichoic acid biosynthesis in Cytobacillus horneckiae

Class: Cell wall biogenesis. Proteins placed by automatic annotation (unreviewed entries).

Member: N-acetylglucosaminyldiphosphoundecaprenol N-acetyl-beta-D-mannosaminyltransferase (EC 2.4.1.187). Genes: CWS20_21455 (A0A2N0ZBI8)
  UDP-N-acetyl-alpha-D-mannosamine + N-acetyl-alpha-D-glucosaminyl-di-trans,octa-cis-undecaprenyl diphosphate = N-acetyl-beta-D-mannosaminyl-(1->4)-N-acetyl-alpha-D-glucosaminyl di-trans,octa-cis-undecaprenyl diphosphate + UDP + H(+) [RHEA:16053]
